# Protein translocation > mitochondrion > inner mitochondrion membrane TIM translocation system > Tim23 component

Organism: Chondrus crispus
Source: MapMan bin assignment (Mercator4 X4, Ensembl Plants 39)

Genes assigned to this bin (2):
- CHC_T00005559001 (hypothetical protein)
- CHC_T00005238001 (hypothetical protein)

Identifier: 23.2.3.5
Parent bin: Protein translocation > mitochondrion > inner mitochondrion membrane TIM translocation system
